L-lysine biosynthesis via DAP pathway in Niveispirillum cyanobacteriorum

Class: Amino-acid biosynthesis. Proteins placed by automatic annotation (unreviewed entries).

Sub-pathway: (S)-tetrahydrodipicolinate from L-aspartate
Step 1 of 4: aspartate kinase (EC 2.7.2.4). Genes: C0V82_11815 (A0A2K9NCP4)
  L-aspartate + ATP = 4-phospho-L-aspartate + ADP [RHEA:23776]
Step 2 of 4: aspartate-semialdehyde dehydrogenase (EC 1.2.1.11). Genes: asd (C0V82_00455, A0A2K9N6W8), asd (C0V82_07030, A0A2K9NA97)
  L-aspartate 4-semialdehyde + phosphate + NADP(+) = 4-phospho-L-aspartate + NADPH + H(+) [RHEA:24284]
Step 3 of 4: 4-hydroxy-tetrahydrodipicolinate synthase (EC 4.3.3.7). Genes: dapA (C0V82_05775, A0A2K9N9I6)
  L-aspartate 4-semialdehyde + pyruvate = (2S,4S)-4-hydroxy-2,3,4,5-tetrahydrodipicolinate + H2O + H(+) [RHEA:34171]
Step 4 of 4: 4-hydroxy-tetrahydrodipicolinate reductase (EC 1.17.1.8). Genes: dapB (C0V82_09575, A0A2K9NBF6)
  (S)-2,3,4,5-tetrahydrodipicolinate + NADP(+) + H2O = (2S,4S)-4-hydroxy-2,3,4,5-tetrahydrodipicolinate + NADPH + H(+) [RHEA:35331]
  (S)-2,3,4,5-tetrahydrodipicolinate + NAD(+) + H2O = (2S,4S)-4-hydroxy-2,3,4,5-tetrahydrodipicolinate + NADH + H(+) [RHEA:35323]

Sub-pathway: LL-2,6-diaminopimelate from (S)-tetrahydrodipicolinate (succinylase route)
Step 1 of 3: 2,3,4,5-tetrahydropyridine-2,6-dicarboxylate N-succinyltransferase (EC 2.3.1.117). Genes: dapD (C0V82_11020, A0A2K9NC38)
  (S)-2,3,4,5-tetrahydrodipicolinate + succinyl-CoA + H2O = (S)-2-succinylamino-6-oxoheptanedioate + CoA [RHEA:17325]
Step 3 of 3: succinyl-diaminopimelate desuccinylase (EC 3.5.1.18). Genes: dapE (C0V82_12625, A0A2K9NFI3), C0V82_24770 (A0A2K9NKF5)
  N-succinyl-(2S,6S)-2,6-diaminopimelate + H2O = (2S,6S)-2,6-diaminopimelate + succinate [RHEA:22608]

Sub-pathway: DL-2,6-diaminopimelate from LL-2,6-diaminopimelate
Step 1 of 1: diaminopimelate epimerase (EC 5.1.1.7). Genes: dapF (C0V82_06470, A0A2K9N9T1)
  (2S,6S)-2,6-diaminopimelate = meso-2,6-diaminopimelate [RHEA:15393]

Sub-pathway: L-lysine from DL-2,6-diaminopimelate
Step 1 of 1: diaminopimelate decarboxylase (EC 4.1.1.20). Genes: lysA (C0V82_00060, A0A2K9N9I8)
  meso-2,6-diaminopimelate + H(+) = L-lysine + CO2 [RHEA:15101]
